One subsystem of EMBL GEMs Nissabacter archeti 2134, a genome-scale metabolic model of Nissabacter archeti 2134: 24 reactions and 35 genes.
The model file names no subsystems; reactions are grouped by the subsystem or pathway that their identifiers have in BiGG, VMH, KEGG or MetaCyc, so a group may be only a fragment of its pathway.

1. Alcohol dehydrogenase (ethanol, NADP), EC 1.1.1.1, 1.1.1.184, 1.1.1.2
   Ethanol + NADP+ ⇌ Acetaldehyde + H+ + NADPH  (cytosol)
   Genes: WP_072929174.1 or WP_072932810.1

2. Enolase, EC 4.2.1.11
   D-Glycerate 2-phosphate ⇌ H2O + Phosphoenolpyruvate  (cytosol)
   Genes: WP_072928962.1

3. Pyruvate kinase, EC 2.7.1.40
   ADP + H+ + Phosphoenolpyruvate → ATP + Pyruvate  (cytosol)
   Genes: WP_072925415.1 or WP_072930916.1 or WP_072931056.1

4. Pyruvate dehydrogenase, EC 2.3.1.12
   CoA + NAD+ + Pyruvate → Acetyl-CoA + CO2 + NADH  (cytosol)
   Genes: WP_072928881.1 and WP_072928883.1 and WP_072928885.1

5. Phosphoenolpyruvate synthase, EC 2.7.9.2
   ATP + H2O + Pyruvate → AMP + 2 H+ + Phosphoenolpyruvate + Phosphate  (cytosol)
   Genes: WP_072930936.1

6. Glucose-1-phosphatase, EC 3.1.3.10
   D-Glucose 1-phosphate + H2O → D-Glucose + Phosphate  (periplasm)
   Genes: WP_072926640.1

7. Phosphoglycerate mutase, EC 5.4.2.12
   D-Glycerate 2-phosphate ⇌ 3-Phospho-D-glycerate  (cytosol)
   Genes: WP_072926185.1 or WP_072928656.1 or WP_072930719.1 or WP_072931553.1

8. Phosphoglycerate kinase, EC 2.7.2.3
   3-Phospho-D-glycerate + ATP ⇌ 3-Phospho-D-glyceroyl phosphate + ADP  (cytosol)
   Genes: WP_072932782.1

9. Glyceraldehyde-3-phosphate dehydrogenase, EC 1.2.1.59
   Glyceraldehyde 3-phosphate + NAD+ + Phosphate ⇌ 3-Phospho-D-glyceroyl phosphate + H+ + NADH  (cytosol)
   Genes: WP_072929868.1

10. Fructose 6-phosphate aldolase, EC 4.1.2
   D-Fructose 6-phosphate ⇌ Dihydroxyacetone + Glyceraldehyde 3-phosphate  (cytosol)
   Genes: WP_072933028.1

11. Fructose-bisphosphate aldolase, EC 4.1.2.13
   D-Fructose 1,6-bisphosphate ⇌ Dihydroxyacetone phosphate + Glyceraldehyde 3-phosphate  (cytosol)
   Genes: WP_072932779.1

12. Triose-phosphate isomerase, EC 5.3.1.1
   Dihydroxyacetone phosphate ⇌ Glyceraldehyde 3-phosphate  (cytosol)
   Genes: WP_072931577.1

13. Fructose-bisphosphatase, EC 3.1.3.11
   D-Fructose 1,6-bisphosphate + H2O → D-Fructose 6-phosphate + Phosphate  (cytosol)
   Genes: WP_072927072.1 or WP_072931585.1 or WP_072932256.1

14. Phosphofructokinase, EC 2.7.1.11
   ATP + D-Fructose 6-phosphate → ADP + D-Fructose 1,6-bisphosphate + H+  (cytosol)
   Genes: WP_072931573.1

15. Glucose-6-phosphate isomerase, EC 5.3.1.9
   D-Glucose 6-phosphate ⇌ D-Fructose 6-phosphate  (cytosol)
   Genes: WP_072933666.1

16. Glucose-1-phosphatase, EC 3.1.3.10
   D-Glucose 1-phosphate + H2O → D-Glucose + Phosphate  (cytosol)
   Genes: WP_072926640.1

17. Hexokinase (D-glucose:ATP), EC 2.7.1.2
   ATP + D-Glucose → ADP + D-Glucose 6-phosphate + H+  (cytosol)
   Genes: WP_072926300.1 or WP_072933160.1 or WP_072933217.1

18. Glucose-6-phosphate phosphatase, EC 3.1.3.9
   D-Glucose 6-phosphate + H2O → D-Glucose + Phosphate  (cytosol)
   Genes: WP_072927797.1

19. 1,4-alpha-glucan branching enzyme (glycogen -> bglycogen), EC 2.4.1.18
   Glycogen → Branching glycogen  (cytosol)
   Genes: WP_072927535.1

20. Glycogen phosphorylase, EC 2.4.1.1
   Branching glycogen + Phosphate → D-Glucose 1-phosphate  (cytosol)
   Genes: WP_072927505.1 or WP_072927528.1

21. Glucose-1-phosphate adenylyltransferase, EC 2.7.7.27
   ATP + D-Glucose 1-phosphate + H+ → ADPglucose + Diphosphate  (cytosol)
   Genes: WP_072927532.1

22. Glycogen synthase (ADPGlc), EC 2.4.1.21
   ADPglucose → ADP + Glycogen + H+  (cytosol)
   Genes: WP_072927530.1

23. Glycogen phosphorylase
   Glycogen + Phosphate → D-Glucose 1-phosphate  (cytosol)
   Genes: WP_072927505.1 or WP_072927528.1

24. Glycogen debranching enzyme (bglycogen -> glycogen), EC 2.4.1.18
   Branching glycogen → Glycogen  (cytosol)
   Genes: WP_072927533.1

Genes: WP_072929174.1, WP_072932810.1, WP_072928962.1, WP_072933028.1, WP_072932779.1, WP_072927072.1, WP_072931585.1, WP_072932256.1, WP_072926640.1, WP_072927797.1, WP_072929868.1, WP_072927535.1, WP_072927505.1, WP_072927528.1, WP_072927530.1, WP_072927533.1, WP_072927532.1, WP_072926300.1, WP_072933160.1, WP_072933217.1, WP_072928881.1, WP_072928883.1, WP_072928885.1, WP_072931573.1, WP_072933666.1, WP_072932782.1, WP_072926185.1, WP_072928656.1, WP_072930719.1, WP_072931553.1, WP_072930936.1, WP_072925415.1, WP_072930916.1, WP_072931056.1, WP_072931577.1

Subsystem: Glycolysis / Gluconeogenesis